Organism: Lotus japonicus
Source: MapMan bin assignment (MapMan store resource 543)

Genes assigned to this bin (2):
- lotjagi1g1v0060800
- lotjagi1g1v0060900

MapMan bin: Cell division > cell cycle organisation > sister chromatid separation > cohesin regulator complex > component SMC3/TTN7
Identifier: 13.2.5.1.2
Parent bin: Cell division > cell cycle organisation > sister chromatid separation > cohesin regulator complex
